Organism: Durio zibethinus
Source: MapMan bin assignment (PLAZA 5.0)

Genes assigned to this bin (3):
- Duzib187G0686
- Duzib187G1293
- Duzib264G0672

MapMan bin: Amino acid metabolism > biosynthesis > glutamate family > glutamate-derived amino acids > arginine > carbamoyl phosphate synthetase heterodimer > small subunit
Identifier: 4.1.1.1.2.1.2
Parent bin: Amino acid metabolism > biosynthesis > glutamate family > glutamate-derived amino acids > arginine > carbamoyl phosphate synthetase heterodimer
